One subsystem of EMBL GEMs Desulfuribacillus stibiiarsenatis MLFW 2, a genome-scale metabolic model of Desulfuribacillus stibiiarsenatis MLFW 2: 12 reactions and 13 genes.
The model file names no subsystems; reactions are grouped by the subsystem or pathway that their identifiers have in BiGG, VMH, KEGG or MetaCyc, so a group may be only a fragment of its pathway.

1. Calcium transport via ABC system, EC 3.6.3.8
   ATP [cytosol] + H2O [cytosol] + Calcium [extracellular space] → ADP [cytosol] + Calcium [cytosol] + H+ [cytosol] + Phosphate [cytosol]
   Genes: WP_069701268.1

2. Cytochrome oxidase bo3 (ubiquinol-8: 4 protons) (periplasm)
   4 H+ [cytosol] + 0.5 O2 [cytosol] + Ubiquinol-8 [cytosol] → H2O [cytosol] + Ubiquinone-8 [cytosol] + 4 H+ [periplasm]

3. Formate dehydrogenase (quinone-8) (periplasm)
   2 H+ [cytosol] + Ubiquinone-8 [cytosol] + Formate [periplasm] → Ubiquinol-8 [cytosol] + CO2 [periplasm] + H+ [periplasm]
   Genes: WP_069702533.1 and WP_069702534.1

4. Hydrogenase (ubiquinone-8: 2 protons)
   2 H+ [cytosol] + H2 [cytosol] + Ubiquinone-8 [cytosol] → Ubiquinol-8 [cytosol] + 2 H+ [extracellular space]
   Genes: WP_069701013.1 and WP_069701058.1 and WP_069703055.1

5. Hydrogenase (ubiquinone-8: 2 protons) (periplasm)
   2 H+ [cytosol] + H2 [cytosol] + Ubiquinone-8 [cytosol] → Ubiquinol-8 [cytosol] + 2 H+ [periplasm]
   Genes: (WP_069701013.1 and WP_069701058.1 and WP_069703055.1) or (WP_069701058.1 and WP_069703054.1 and WP_069703055.1)

6. Thioredoxin reductase (NADPH), EC 1.8.1.9
   H+ + NADPH + Oxidized thioredoxin → NADP+ + Reduced thioredoxin  (cytosol)
   Genes: WP_069700695.1 or WP_069702949.1

7. Hydrogenase (menaquinone8: 2 protons) (periplasm)
   2 H+ [cytosol] + H2 [cytosol] + Menaquinone 8 [cytosol] → Menaquinol 8 [cytosol] + 2 H+ [periplasm]
   Genes: (WP_069701013.1 and WP_069701058.1 and WP_069703055.1) or (WP_069701058.1 and WP_069703054.1 and WP_069703055.1)

8. Thiosulfate Dehydrogenase menaquinone 8  periplasm
   Menaquinol 8 [cytosol] + 2 H+ [periplasm] + Thiosulfate [periplasm] → 2 H+ [cytosol] + Menaquinone 8 [cytosol] + Hydrogen sulfide [periplasm] + Sulfite [periplasm]

9. L-Lactate dehydrogenase (menaquinone), EC 1.1.2.3
   L-Lactate + Menaquinone 8 → Menaquinol 8 + Pyruvate  (cytosol)
   Genes: WP_069702346.1 or (WP_069701169.1 and WP_069701170.1 and WP_069701171.1)

10. Hydrogenase (Demethylmenaquinone-8: 2 protons), EC 1.18.99.1
   2-Demethylmenaquinone 8 [cytosol] + 2 H+ [cytosol] + H2 [cytosol] → 2-Demethylmenaquinol 8 [cytosol] + 2 H+ [extracellular space]
   Genes: WP_069701013.1 and WP_069701058.1 and WP_069703055.1

11. Tetrathionate Dehydrogenase Demethylmenaquinol 8 periplasm
   2-Demethylmenaquinol 8 [cytosol] + Tetrathionate [periplasm] → 2-Demethylmenaquinone 8 [cytosol] + 2 H+ [periplasm] + 2 Thiosulfate [periplasm]

12. Hydrogenase (Demethylmenaquinone-8: 2 protons) (periplasm), EC 1.18.99.1
   2-Demethylmenaquinone 8 [cytosol] + 2 H+ [cytosol] + H2 [cytosol] → 2-Demethylmenaquinol 8 [cytosol] + 2 H+ [periplasm]
   Genes: (WP_069701013.1 and WP_069701058.1 and WP_069703055.1) or (WP_069701058.1 and WP_069703054.1 and WP_069703055.1)

Subsystem: Oxidative Phosphorylation